# Chloroalkane and chloroalkene degradation - Nostoc linckia
KEGG pathway nlk00625
Organism: Nostoc linckia (Prokaryotes > Bacteria > Cyanobacteriota > Nostoc)
Projected from a reference pathway through KEGG orthologs, so not all of it need apply to this organism.
Only part of this genome's gene assignments is listed here.
Class: Metabolism > Xenobiotics biodegradation and metabolism

Reactions:
  Chloroacetaldehyde => Chloroacetic acid. Chloroacetaldehyde + NAD+ + H2O <=> Chloroacetic acid + NADH + H+ (R05286, EC 1.2.1.3). Catalysed by aldehyde dehydrogenase (NAD+): NIES25_21780.
  trans-3-Chloroallyl aldehyde => trans-3-Chloroacrylic acid. trans-3-Chloroallyl aldehyde + H2O <=> trans-3-Chloroacrylic acid + 2 H+ (R05237, EC 1.2.1.3). Catalysed by aldehyde dehydrogenase (NAD+): NIES25_21780.
  cis-3-Chloroallyl aldehyde => cis-3-Chloroacrylic acid. cis-3-Chloroallyl aldehyde + H2O <=> cis-3-Chloroacrylic acid + 2 H+ (R05238, EC 1.2.1.3). Catalysed by aldehyde dehydrogenase (NAD+): NIES25_21780.
  Acetylene => Ethylene. Acetylene + Reduced ferredoxin + 2 H+ + ATP + H2O <=> Ethylene + Oxidized ferredoxin + ADP + Orthophosphate (R05496, EC 1.18.6.1). Catalysed by nitrogenase iron protein NifH: NIES25_07030.
